EMBL GEMs Prochlorococcus marinus str AS9601: genome-scale metabolic model of Prochlorococcus marinus str AS9601
Built automatically with CarveMe from the RefSeq genome (Machado et al. 2018, PMID 30192979).

The model has 908 reactions, 733 metabolites and 387 genes. Metabolites by compartment: cytosol 565, periplasm 87, extracellular space 81.
The model file names no subsystems; reactions are grouped by the subsystem or pathway that their identifiers have in BiGG, VMH, KEGG or MetaCyc, so a group may be only a fragment of its pathway.

Subsystems (reactions, genes):
- Cell Envelope Biosynthesis: 99, 32
- Cofactor and Prosthetic Group Biosynthesis: 91, 73
- Exchange and demand reactions: 85, 0
- Glycerophospholipid metabolism: 80, 8
- Nucleotide Salvage Pathway: 55, 24
- Transport, Inner Membrane: 49, 9
- Alternate Carbon Metabolism: 33, 23
- Transport: 31, 7
- Transport, Outer Membrane Porin: 25, 1
- Purine and Pyrimidine Biosynthesis: 25, 19
- Arginine and proline metabolism: 23, 20
- Glycolysis / Gluconeogenesis: 21, 19
- Transport, extracellular: 19, 2
- Tyrosine, Tryptophan, and Phenylalanine Metabolism: 19, 21
- Valine, leucine, and isoleucine metabolism: 16, 9
- Methionine Metabolism: 16, 9
- Inorganic Ion Transport and Metabolism: 15, 12
- Histidine metabolism: 11, 11
- Pentose phosphate pathway: 11, 11
- Cysteine Metabolism: 10, 13
- Folate Metabolism: 10, 10
- Citric Acid Cycle: 8, 6
- Threonine and Lysine Metabolism: 8, 8
- Oxidative Phosphorylation: 8, 11
- Reactions with no subsystem: 8, 6
- Amino acids and related molecules: 7, 4
- Glycine and Serine Metabolism: 7, 5
- Membrane Lipid Metabolism: 6, 7
- Pyruvate metabolism: 5, 5
- Nitrogen metabolism: 5, 3
- Vitamins and Cofactor Biosynthesis: 5, 3
- Lipopolysaccharide Biosynthesis / Recycling: 4, 0
- Riboflavin metabolism: 3, 4
- Alanine and Aspartate Metabolism: 3, 4
- Pyrimidine metabolism: 3, 3
- Terpenoid backbone biosynthesis: 3, 2
- Transport, Outer Membrane: 3, 0
- Photosynthesis: 3, 2
- Methylglyoxal Metabolism: 3, 2
- Anaplerotic Reactions: 3, 4
- Coenzymes and prosthetic groups: 3, 2
- Nucleotides: 2, 1
- Purine metabolism: 2, 1
- Aromatic Compound degradation: 2, 0
- Nucleotide Metabolism: 2, 2
- Folate biosynthesis: 2, 2
- Polyprenyl Metabolism: 2, 1
- Fatty Acid Metabolism: 2, 0
- Fructose and mannose metabolism: 2, 3
- Energy Metabolism: 2, 1
- TCA cycle: 2, 1
- Galactose metabolism: 2, 0
- Glyoxylate Metabolism: 2, 1
- Glycine, serine, alanine, and threonine metabolism: 2, 2
- Central Metabolism: 2, 4
- Sugar Metabolism: 2, 0
- Biomass and maintenance functions: 2, 3
- Gluconeogenesis: 2, 2
- Pentose and glucuronate interconversions: 2, 0
- Ubiquinone and other terpenoid-quinone biosynthesis: 1, 1
- Thiamine metabolism: 1, 1
- IMP Biosynthesis: 1, 2
- Redox Metabolism: 1, 1
- UTP/CTP de novo Synthesis: 1, 1
- Fatty acid activation: 1, 1
- Glycine, serine and threonine metabolism: 1, 1
- One carbon pool by folate: 1, 0
- Glutamate metabolism: 1, 1
- Glycerolipid metabolism: 1, 1
- Glutathione metabolism: 1, 1
- Butanoate metabolism: 1, 0
- Starch and sucrose metabolism: 1, 1
- Inositol phosphate metabolism: 1, 0
- NAD Metabolism: 1, 2
- Amino Acid Metabolism: 1, 2
- Respiration: 1, 1
- Nucleotides and nucleic acids: 1, 1
- Calvin cycle/Pentose phosphate pathway: 1, 0
- Vitamin B6 metabolism: 1, 2
- Carbon fixation: 1, 2
- Glycogen and sucrose metabolism: 1, 1
- Alanine, aspartate and glutamate metabolism: 1, 0
- Glyoxylate and dicarboxylate metabolism: 1, 1
- Oxidoreduction of electron transfer metabolites: 1, 0
- FUM transport: 1, 0
- Sulfur metabolism: 1, 0
- Sulfur Cysteine and methionine metabolism: 1, 1
- Cofactor and Prosthetic Group Metabolism: 1, 1
- UREA CYCLE: 1, 7

Biomass reaction Biomass reaction: 0.000215957 10-Formyltetrahydrofolate + 0.497466 L-Alanine + 0.000215957 S-Adenosyl-L-methionine + 0.286451 L-Arginine + 0.233442 L-Asparagine + 0.233442 L-Aspartate + 52.4155 ATP + 0.00504062 Calcium + 0.00504062 Chloride + 0.000557809 Coenzyme A + 9.68419e-05 Co2+ + 0.129292 CTP + 0.000686609 Cu2+ + 0.0886878 L-Cysteine + 0.0253397 DATP + 0.0261638 DCTP + 0.0261638 DGTP + 0.0253397 DTTP + 0.000215957 Flavin adenine dinucleotide oxidized + 0.00650293 Fe2+ + 0.00756142 Fe3+ + 0.254849 L-Glutamine + 0.254849 L-Glutamate + 0.59329 Glycine + 0.208303 GTP + 47.0666 H2O + 0.0917461 L-Histidine + 0.281354 L-Isoleucine + 0.189029 Potassium + 0.436303 L-Leucine + 0.332324 L-Lysine + 0.148832 L-Methionine + 0.00840103 Magnesium + 0.000215957 5,10-Methylenetetrahydrofolate + 0.000669178 Mn2+ + 9.68419e-05 Menaquinol 8 + 0.00177318 Nicotinamide adenine dinucleotide + 0.000432883 Nicotinamide adenine dinucleotide phosphate + 0.179414 L-Phenylalanine + 0.214074 L-Proline + 0.000215957 Pyridoxal 5'-phosphate + 0.000215957 Riboflavin + 0.208977 L-Serine + 0.004201 Sulfate + 0.000215957 5,6,7,8-Tetrahydrofolate + 0.000215957 Thiamine diphosphate + 0.245675 L-Threonine + 0.0550478 L-Tryptophan + 0.133541 L-Tyrosine + 0.0968419 Undecaprenyl-diphospho-N-acetylmuramoyl-(N-acetylglucosamine)-L-ala-D-glu-meso-2,6-diaminopimeloyl-D-ala-D-ala + 0.139553 UTP + 0.409798 L-Valine + 0.000330231 Zinc => 52.2462 ADP + 52.2462 H+ + 52.242 Phosphate + 0.749462 Diphosphate